UDP-alpha-D-xylose biosynthesis in Asanoa hainanensis

Class: Nucleotide-sugar biosynthesis. Proteins placed by automatic annotation (unreviewed entries).

Other members. Genes: SAMN05421812_106352 (A0A239MUR1)
